Molybdopterin biosynthesis in Actibacterium mucosum KCTC 23349

Class: Cofactor biosynthesis. Proteins placed by automatic annotation (unreviewed entries).

Member: molybdopterin synthase (EC 2.8.1.12). Genes: ACMU_03955 (A0A037ZD30)
  2 [molybdopterin-synthase sulfur-carrier protein]-C-terminal-Gly-aminoethanethioate + cyclic pyranopterin phosphate + H2O = molybdopterin + 2 [molybdopterin-synthase sulfur-carrier protein]-C-terminal Gly-Gly + 2 H(+) [RHEA:26333]
Member: molybdopterin molybdotransferase (EC 2.10.1.1). Genes: ACMU_17585 (A0A037ZI86), ACMU_01395 (A0A037ZNE3)
  adenylyl-molybdopterin + molybdate = Mo-molybdopterin + AMP + H(+) [RHEA:35047]
Member: GTP 3',8-cyclase (EC 4.1.99.22). Genes: moaA (ACMU_12900, A0A037ZL75)
  GTP + AH2 + S-adenosyl-L-methionine = (8S)-3',8-cyclo-7,8-dihydroguanosine 5'-triphosphate + 5'-deoxyadenosine + L-methionine + A + H(+) [RHEA:49576]
Member: cyclic pyranopterin monophosphate synthase (EC 4.6.1.17). Genes: moaC (ACMU_17590, A0A037ZG67)
  (8S)-3',8-cyclo-7,8-dihydroguanosine 5'-triphosphate = cyclic pyranopterin phosphate + diphosphate [RHEA:49580]
Other members. Genes: ACMU_10260 (A0A037ZKF9)
